Pathway: Glycolysis / Gluconeogenesis - Shewanella sediminis
KEGG pathway sse00010
Organism: Shewanella sediminis (Prokaryotes > Bacteria > other Gammaproteobacteria > Shewanella)
The steps and any description are KEGG's general ones. This genome's genes are matched to them by orthology.
Class: Metabolism > Carbohydrate metabolism

Gluconeogenesis, oxaloacetate => fructose-6P (module M00003, complete in this genome)
(1) Oxaloacetate => Phosphoenolpyruvate. ATP + Oxaloacetate <=> ADP + Phosphoenolpyruvate + CO2 (R00341, EC 4.1.1.49). Catalysed by phosphoenolpyruvate carboxykinase (ATP): Ssed_4362.
(2) Phosphoenolpyruvate <=> 2-Phospho-D-glycerate. 2-Phospho-D-glycerate <=> Phosphoenolpyruvate + H2O (R00658, EC 4.2.1.11). Catalysed by enolase 1/2/3: Ssed_1290.
(3) 2-Phospho-D-glycerate <=> 3-Phospho-D-glycerate (R01518, EC 5.4.2.12). Catalysed by 2,3-bisphosphoglycerate-independent phosphoglycerate mutase: Ssed_4470.
(4) 3-Phospho-D-glycerate <=> 3-Phospho-D-glyceroyl phosphate. ATP + 3-Phospho-D-glycerate <=> ADP + 3-Phospho-D-glyceroyl phosphate (R01512, EC 2.7.2.3). Catalysed by phosphoglycerate kinase: Ssed_0876.
(5) 3-Phospho-D-glyceroyl phosphate <=> D-Glyceraldehyde 3-phosphate. D-Glyceraldehyde 3-phosphate + Orthophosphate + NAD+ <=> 3-Phospho-D-glyceroyl phosphate + NADH + H+ (R01061, EC 1.2.1.12). Catalysed by glyceraldehyde 3-phosphate dehydrogenase (phosphorylating): Ssed_2226, Ssed_2228.
(6) D-Glyceraldehyde 3-phosphate <=> Glycerone phosphate (R01015, EC 5.3.1.1). Catalysed by triosephosphate isomerase (TIM): Ssed_3393.
(7) Glycerone phosphate + D-Glyceraldehyde 3-phosphate <=> D-Fructose 1,6-bisphosphate. D-Fructose 1,6-bisphosphate <=> Glycerone phosphate + D-Glyceraldehyde 3-phosphate (R01068, EC 4.1.2.13). Catalysed by fructose-bisphosphate aldolase, class II: Ssed_0877.
(8) D-Fructose 1,6-bisphosphate => D-Fructose 6-phosphate. D-Fructose 1,6-bisphosphate + H2O <=> D-Fructose 6-phosphate + Orthophosphate (R00762, EC 3.1.3.11). Catalysed by fructose-1,6-bisphosphatase I: Ssed_0813.

Pyruvate oxidation, pyruvate => acetyl-CoA (module M00307, complete in this genome)
(1) Pyruvate + Thiamin diphosphate => 2-(alpha-Hydroxyethyl)thiamine diphosphate. Pyruvate + Thiamin diphosphate <=> 2-(alpha-Hydroxyethyl)thiamine diphosphate + CO2 (R00014, EC 1.2.4.1). Catalysed by pyruvate dehydrogenase E1 component subunit alpha: Ssed_2175; pyruvate dehydrogenase E1 component subunit beta: Ssed_2176; pyruvate dehydrogenase E1 component: Ssed_0431.
(2) 2-(alpha-Hydroxyethyl)thiamine diphosphate + Enzyme N6-(lipoyl)lysine <=> [Dihydrolipoyllysine-residue acetyltransferase] S-acetyldihydrolipoyllysine + Thiamin diphosphate (R03270, EC 1.2.4.1). Catalysed by pyruvate dehydrogenase E1 component subunit alpha: Ssed_2175; pyruvate dehydrogenase E1 component subunit beta: Ssed_2176; pyruvate dehydrogenase E1 component: Ssed_0431.
(3) [Dihydrolipoyllysine-residue acetyltransferase] S-acetyldihydrolipoyllysine <=> Acetyl-CoA + Enzyme N6-(dihydrolipoyl)lysine. Acetyl-CoA + Enzyme N6-(dihydrolipoyl)lysine <=> CoA + [Dihydrolipoyllysine-residue acetyltransferase] S-acetyldihydrolipoyllysine (R02569, EC 2.3.1.12). Catalysed by pyruvate dehydrogenase E2 component (dihydrolipoyllysine-residue acetyltransferase): Ssed_0432, Ssed_2177.
Alternative to steps 1-3: Pyruvate => Acetyl-CoA. Pyruvate + CoA + NAD+ <=> Acetyl-CoA + CO2 + NADH + H+ (R00209, EC 1.2.1.104). Catalysed by pyruvate dehydrogenase E1 component subunit alpha: Ssed_2175; pyruvate dehydrogenase E1 component subunit beta: Ssed_2176; pyruvate dehydrogenase E1 component: Ssed_0431; dihydrolipoyl dehydrogenase: Ssed_0433; pyruvate dehydrogenase E2 component (dihydrolipoyllysine-residue acetyltransferase): Ssed_0432, Ssed_2177. Alternatively: 2 Reduced ferredoxin + Acetyl-CoA + CO2 + 2 H+ <=> 2 Oxidized ferredoxin + Pyruvate + CoA (R01196, EC 1.2.7.1, 1.2.7.11). Catalysed by 2-oxoglutarate/2-oxoacid ferredoxin oxidoreductase subunit alpha: Ssed_1068; 2-oxoglutarate/2-oxoacid ferredoxin oxidoreductase subunit beta: Ssed_1069; pyruvate-ferredoxin/flavodoxin oxidoreductase: Ssed_2273. Alternatively: Pyruvate + CoA + Oxidized flavodoxin <=> Acetyl-CoA + CO2 + Reduced flavodoxin (R10866, EC 1.2.8.1). Catalysed by pyruvate-ferredoxin/flavodoxin oxidoreductase: Ssed_2273.
(4) Enzyme N6-(dihydrolipoyl)lysine <=> Enzyme N6-(lipoyl)lysine. Enzyme N6-(dihydrolipoyl)lysine + NAD+ <=> Enzyme N6-(lipoyl)lysine + NADH + H+ (R07618, EC 1.8.1.4). Catalysed by dihydrolipoyl dehydrogenase: Ssed_0433.

Glycolysis (Embden-Meyerhof pathway), glucose => pyruvate (module M00001, partly present)
(1) alpha-D-Glucose => alpha-D-Glucose 6-phosphate. Reaction R01786 or R02189 or R09085. No gene is listed for this step.
(2) alpha-D-Glucose 6-phosphate <=> D-Fructose 6-phosphate (R13199, EC 5.3.1.9). Catalysed by glucose-6-phosphate isomerase: Ssed_1184.
(3) D-Fructose 6-phosphate => D-Fructose 1,6-bisphosphate. Reaction R00756 or R05805. No gene is listed for this step.
(4) D-Fructose 1,6-bisphosphate <=> Glycerone phosphate + D-Glyceraldehyde 3-phosphate. Reaction R01068 (Ssed_0877), as in step 7 of module M00003.
(5) Glycerone phosphate <=> D-Glyceraldehyde 3-phosphate. Reaction R01015 (Ssed_3393), as in step 6 of module M00003.
(6) D-Glyceraldehyde 3-phosphate <=> 3-Phospho-D-glyceroyl phosphate. Reaction R01061 (Ssed_2226, Ssed_2228), as in step 5 of module M00003.
(7) 3-Phospho-D-glyceroyl phosphate <=> 3-Phospho-D-glycerate. Reaction R01512 (Ssed_0876), as in step 4 of module M00003.
(8) 3-Phospho-D-glycerate <=> 2-Phospho-D-glycerate. Reaction R01518 (Ssed_4470), as in step 3 of module M00003.
(9) 2-Phospho-D-glycerate <=> Phosphoenolpyruvate. Reaction R00658 (Ssed_1290), as in step 2 of module M00003.
(10) Phosphoenolpyruvate => Pyruvate. ATP + Pyruvate <=> ADP + Phosphoenolpyruvate (R00200, EC 2.7.1.40). Catalysed by pyruvate kinase: Ssed_2068.

Further reactions
alpha-D-Glucose <=> beta-D-Glucose (R01602, EC 5.1.3.3). Catalysed by aldose 1-epimerase: Ssed_4021.
alpha-D-Glucose 6-phosphate <=> beta-D-Glucose 6-phosphate (R02739, EC 5.1.3.15, 5.3.1.9). Catalysed by glucose-6-phosphate 1-epimerase: Ssed_2697; glucose-6-phosphate isomerase: Ssed_1184.
alpha-D-Glucose 6-phosphate <=> beta-D-Fructose 6-phosphate (R02740, EC 5.3.1.9). Catalysed by glucose-6-phosphate isomerase: Ssed_1184.
Pyruvate <=> Phosphoenolpyruvate. ATP + Pyruvate + H2O <=> AMP + Phosphoenolpyruvate + Orthophosphate (R00199, EC 2.7.9.2). Catalysed by pyruvate, water dikinase: Ssed_1871.
Acetate => Acetyl-CoA. ATP + Acetate + CoA <=> AMP + Diphosphate + Acetyl-CoA (R00235, EC 6.2.1.1). Catalysed by acetyl-CoA synthetase: Ssed_1863, Ssed_2174.
Acetaldehyde <=> Acetate. Acetaldehyde + NADP+ + H2O <=> Acetate + NADPH + H+ (R00711, EC 1.2.1.-). Catalysed by aldehyde dehydrogenase: Ssed_0269.
Ethanol <=> Acetaldehyde. Ethanol + NAD+ <=> Acetaldehyde + NADH + H+ (R00754, EC 1.1.1.1). Catalysed by S-(hydroxymethyl)glutathione dehydrogenase / alcohol dehydrogenase: Ssed_4227; acetaldehyde dehydrogenase / alcohol dehydrogenase: Ssed_2349; alcohol dehydrogenase: Ssed_1258, Ssed_4231.
D-Glucose 1-phosphate <=> alpha-D-Glucose 6-phosphate (R00959, EC 5.4.2.2). Catalysed by phosphoglucomutase: Ssed_2332.
D-Glucose => alpha-D-Glucose 6-phosphate. Protein N(pi)-phospho-L-histidine + D-Glucose <=> Protein histidine + alpha-D-Glucose 6-phosphate (R02738, EC 2.7.1.199). Catalysed by sugar PTS system EIIA component: Ssed_2416; glucose PTS system EIICB or EIICBA component: Ssed_3167.
Salicin => Salicin 6-phosphate. Protein N(pi)-phospho-L-histidine + Salicin <=> Protein histidine + Salicin 6-phosphate (R04394, EC 2.7.1.-). Catalysed by sugar PTS system EIIA component: Ssed_2416.
Arbutin => Arbutin 6-phosphate. Protein N(pi)-phospho-L-histidine + Arbutin <=> Protein histidine + Arbutin 6-phosphate (R05132, EC 2.7.1.-). Catalysed by sugar PTS system EIIA component: Ssed_2416.

Modules complete in this genome
Glycolysis, core module involving three-carbon compounds (M00002)
Gluconeogenesis, oxaloacetate => fructose-6P (M00003)
Pyruvate oxidation, pyruvate => acetyl-CoA (M00307)
